Pathway: Mismatch repair - Kluyvera ascorbata
KEGG pathway kas03430
Organism: Kluyvera ascorbata (Prokaryotes > Bacteria > Enterobacteria > Kluyvera)
Projected from a reference pathway through KEGG orthologs, so not all of it need apply to this organism.
Class: Genetic Information Processing > Replication and repair

DNA mismatch repair (MMR) is a highly conserved biological pathway that plays a key role in maintaining genomic stability. MMR corrects DNA mismatches generated during DNA replication, thereby preventing mutations from becoming permanent in dividing cells. MMR also suppresses homologous recombination and was recently shown to play a role in DNA damage signaling. Defects in MMR are associated with genome-wide instability, predisposition to certain types of cancer including HNPCC, resistance to certain chemotherapeutic agents, and abnormalities in meiosis and sterility in mammalian systems. The Escherichia coli MMR pathway has been extensively studied and is well characterized. In E. coli, the mismatch-activated MutS-MutL-ATP complex licenses MutH to incise the nearest unmethylated GATC sequence. UvrD and an exonuclease generate a gap. This gap is filled by pol III and DNA ligase. The GATC sites are then methylated by Dam. Several human MMR proteins have been identified based on their homology to E. coli MMR proteins. These include human homologs of MutS and MutL. Although E. coli MutS and MutL proteins are homodimers, human MutS and MutL homologs are heterodimers. The role of hemimethylated dGATC sites as a signal for strand discrimination is not conserved from E. coli to human. Human MMR is presumed to be nick-directed in vivo, and is thought to discriminate daughter and template strands using a strand-specific nick.

Genes:
* mutS (KATP_09520): DNA mismatch repair protein MutS [K03555]
* mutL (KATP_41130): DNA mismatch repair protein MutL [K03572]
* mutH (KATP_08630): DNA mismatch repair protein MutH [K03573]
* uvrD (KATP_43330): DNA helicase [K03657; EC 5.6.2.4]
* sbcB (KATP_16190): exodeoxyribonuclease I [K01141; EC 3.1.11.1]
* xseA (KATP_11700): exodeoxyribonuclease 7 large subunit [K03601; EC 3.1.11.6]
* xseB (KATP_34520): exodeoxyribonuclease 7 small subunit [K03602; EC 3.1.11.6]
* KATP_17720: DNA polymerase III subunit epsilon [K10857; EC 3.1.11.-]
* KATP_08020: ssDNA exonuclease RecJ [K07462; EC 3.1.-.-]
* ssb (KATP_42130): single-stranded DNA-binding protein [K03111]
* KATP_46210: hypothetical protein [K03111]
* dnaE (KATP_36910): DNA-directed DNA polymerase [K02337; EC 2.7.7.7]
* dnaN_1 (KATP_00020): DNA polymerase III subunit beta [K02338; EC 2.7.7.7]
* dnaN_2 (KATP_46120): DNA polymerase III subunit beta [K02338; EC 2.7.7.7]
* KATP_33670: DNA polymerase III subunit gamma/tau [K02343; EC 2.7.7.7]
* holA (KATP_32320): DNA polymerase III subunit delta [K02340; EC 2.7.7.7]
* KATP_27710: DNA polymerase III subunit delta' [K02341; EC 2.7.7.7]
* KATP_36650: DNA polymerase III subunit epsilon [K02342; EC 2.7.7.7]
* KATP_17740: DNA polymerase III subunit theta [K02345; EC 2.7.7.7]
* KATP_40120: DNA polymerase III subunit chi [K02339; EC 2.7.7.7]
* KATP_39110: DNA polymerase III subunit psi [K02344; EC 2.7.7.7]
* ligB (KATP_01170): DNA ligase [K01972; EC 6.5.1.2]
* ligA (KATP_12390): DNA ligase [K01972; EC 6.5.1.2]
* KATP_03490: site-specific DNA-methyltransferase (adenine-specific) [K06223; EC 2.1.1.72]
* KATP_46110: site-specific DNA-methyltransferase (adenine-specific) [K06223; EC 2.1.1.72]
